Organism: Rattus norvegicus (translated from human by orthology)
Evidence: text mining, prediction, high-throughput screens or automatic expansion of pathway diagrams; not curated as such by hand

Text-mined or predicted regulation:
Transcription factors without a cited paper, each regulates transcription of [this gene product]: A0A8I5ZMQ8, A6KC47, E2f4, Esr1, Ets1, Fos, Hnf4a, Mitf, Tfap2c [PAZAR, DoRothEA confidence D]; A6HRJ3, A6K2T4, Bcl11a, Cebpd, Foxp2, Maz, Mbd1, Nfe2l2, Pax5, Smad5, Zfx, Zhx2 [ReMap, DoRothEA confidence D]; Batf, Nfyb, Taf1 [ENCODE-proximal]; Egr1 [JASPAR, PAZAR, ReMap, DoRothEA confidence B]; Klf5 [JASPAR, ReMap, DoRothEA confidence C]

Target: Gpx4
Identifier: P36970
Protein name: Phospholipid hydroperoxide glutathione peroxidase